Polypeptide chain elongation in Melipona quadrifasciata

Class: Protein biosynthesis. Proteins placed by automatic annotation (unreviewed entries).

Other members. Genes: WN51_02278 (A0A0N0BDS4)
